Organism: Homo sapiens
Evidence: text mining, prediction, high-throughput screens or automatic expansion of pathway diagrams; not curated as such by hand

Text-mined or predicted regulation:
1. RUNX1 (Runt-related transcription factor 1) regulates transcription of [this gene product] [PAZAR, DoRothEA confidence D; PMID 20019798]
2. Transcription factors without a cited paper, each regulates transcription of [this gene product]: ARID3A, CUX1, FOSL2, HNF4G, MAFF, MAFK, MYBL2, NFIC, NR2F6, PBX3, ZNF175 [ReMap, DoRothEA confidence D]; CEBPA, CTCF, E2F4, EGR1, FOXA1, GATA2, HNF4A, MITF, PRDM14, SPI1, STAT1, TFAP2C [PAZAR, DoRothEA confidence D]; ETS1 [ARACNe-GTEx, PAZAR, DoRothEA confidence D]; FOS [JASPAR, ReMap, DoRothEA confidence C]; GATA3 [PAZAR, ReMap, DoRothEA confidence B]; MEF2A, MEF2C [ENCODE-distal]; TCF12 [ARACNe-GTEx, ReMap, DoRothEA confidence C]

Target: PTPRK
Identifier: Q15262
Protein name: Receptor-type tyrosine-protein phosphatase kappa